Lipoprotein biosynthesis (signal peptide cleavage) in Erysipelothrix rhusiopathiae ATCC 19414

Class: Protein modification. Proteins placed by automatic annotation (unreviewed entries).

Other members. Genes: lspA (HMPREF0357_11268, E7FW91)
